EMBL GEMs Bacillus mesonae FJAT 13985: Nucleotide Salvage Pathway
Organism: Bacillus mesonae FJAT 13985
107 reactions and 67 genes.
The model file names no subsystems; reactions are grouped by the subsystem or pathway that their identifiers have in BiGG, VMH, KEGG or MetaCyc, so a group may be only a fragment of its pathway.

1. 2',3'-cyclic-nucleotide phosphodiesterase (UMP) (periplasm) (23PDE2pp), EC 3.1.4.16
   2',3'-Cyclic UMP + H2O → 3'-UMP + H+  (periplasm)
   Genes: WP_084797706.1

2. 3'-nucleotidase (UMP) (periplasm) (3NTD2pp), EC 3.1.3.6
   3'-UMP + H2O → Phosphate + Uridine  (periplasm)
   Genes: WP_084797706.1

3. 2',3'-cyclic-nucleotide phosphodiesterase (CMP) (periplasm) (23PDE4pp), EC 3.1.4.16
   2',3'-Cyclic CMP + H2O → 3'-cmp + H+  (periplasm)
   Genes: WP_084797706.1

4. 3'-nucleotidase (CMP) (periplasm) (3NTD4pp), EC 3.1.3.6
   3'-cmp + H2O → Cytidine + Phosphate  (periplasm)
   Genes: WP_084797706.1

5. 2',3'-cyclic-nucleotide phosphodiesterase (AMP) (periplasm) (23PDE7pp), EC 3.1.4.16
   2',3'-Cyclic AMP + H2O → 3'-AMP + H+  (periplasm)
   Genes: WP_084797706.1

6. 3'-nucleotidase (AMP) (periplasm) (3NTD7pp), EC 3.1.3.6
   3'-AMP + H2O → Adenosine + Phosphate  (periplasm)
   Genes: WP_084797706.1

7. 2',3'-cyclic-nucleotide phosphodiesterase (GMP) (periplasm) (23PDE9pp), EC 3.1.4.16
   2',3'-Cyclic GMP + H2O → 3'-GMP + H+  (periplasm)
   Genes: WP_084797706.1

8. 3'-nucleotidase (GMP) (periplasm) (3NTD9pp), EC 3.1.3.6
   3'-GMP + H2O → Guanosine + Phosphate  (periplasm)
   Genes: WP_084797706.1

9. Adenylate kinase (ADK1), EC 2.7.4.3
   AMP + ATP ⇌ 2 ADP  (cytosol)
   Genes: WP_066390145.1

10. Adenylate cyclase (ADNCYC), EC 4.6.1.1
   ATP → CAMP + Diphosphate  (cytosol)

11. 3',5'-cyclic-nucleotide phosphodiesterase (PDE1), EC 3.1.4.53
   CAMP + H2O → AMP + H+  (cytosol)
   Genes: WP_066386794.1

12. ATP amine hydrolysis (spontaneous) (ATPHs), EC 3.5.4.18
   ATP + H+ + H2O → ITP + Ammonium  (cytosol)
   Genes: none (spontaneous)

13. Nucleoside-triphosphatase (ITP) (NTP10), EC 3.6.1.5
   H2O + ITP → H+ + IDP + Phosphate  (cytosol)
   Genes: WP_066386118.1 or WP_066395943.1

14. Nucleoside triphosphate pyrophosphorylase (itp) (NTPP9), EC 3.6.1.8
   H2O + ITP → H+ + IMP + Diphosphate  (cytosol)
   Genes: WP_066389976.1

15. Cytosine deaminase (CSND), EC 3.5.4.1
   Cytosine + H+ + H2O → Ammonium + Uracil  (cytosol)
   Genes: WP_066389798.1 or WP_066398629.1

16. Deoxyuridine phosphorylase (DURIPP), EC 2.4.2.4
   Deoxyuridine + Phosphate ⇌ 2-Deoxy-D-ribose 1-phosphate + Uracil  (cytosol)
   Genes: WP_066388840.1 or WP_066398649.1 or WP_066400733.1

17. Purine-nucleoside phosphorylase (Deoxyadenosine) (PUNP2), EC 2.4.2.1
   Deoxyadenosine + Phosphate ⇌ 2-Deoxy-D-ribose 1-phosphate + Adenine  (cytosol)
   Genes: WP_066384593.1 or WP_066388840.1 or WP_066398649.1

18. Purine-nucleoside phosphorylase (Deoxyguanosine) (PUNP4), EC 2.4.2.4
   Deoxyguanosine + Phosphate ⇌ 2-Deoxy-D-ribose 1-phosphate + Guanine  (cytosol)
   Genes: WP_066384593.1 or WP_066398649.1

19. Purine-nucleoside phosphorylase (Deoxyinosine) (PUNP6), EC 2.4.2.4
   Deoxyinosine + Phosphate ⇌ 2-Deoxy-D-ribose 1-phosphate + Hypoxanthine  (cytosol)
   Genes: WP_066384593.1 or WP_066398649.1

20. Thymidine phosphorylase (TMDPP), EC 2.4.2.4
   Phosphate + Thymidine ⇌ 2-Deoxy-D-ribose 1-phosphate + Thymine  (cytosol)
   Genes: WP_066400733.1

21. Hypoxanthine dehydrogenase (HXAND), EC 1.17.1.4
   H2O + Hypoxanthine + Nicotinamide adenine dinucleotide → H+ + Nicotinamide adenine dinucleotide - reduced + Xanthine  (cytosol)
   Genes: WP_066383154.1 or WP_066389092.1 or WP_066398521.1 or WP_066401163.1 or (WP_066389076.1 and WP_066397215.1 and WP_066397216.1)

22. Purine-nucleoside phosphorylase (Xanthosine) (PUNP7), EC 2.4.2.1
   Phosphate + Xanthosine ⇌ Alpha-D-Ribose 1-phosphate + Xanthine  (cytosol)
   Genes: WP_066384593.1 or WP_066398649.1

23. Purine-nucleoside phosphorylase (Adenosine) (PUNP1), EC 2.4.2.1
   Adenosine + Phosphate ⇌ Adenine + Alpha-D-Ribose 1-phosphate  (cytosol)
   Genes: WP_066384593.1 or WP_066388840.1 or WP_066398649.1

24. Adenine deaminase (ADD), EC 3.5.4.2
   Adenine + H+ + H2O → Hypoxanthine + Ammonium  (cytosol)
   Genes: WP_066388400.1 or WP_066390906.1 or WP_066398507.1 or WP_066398581.1

25. Hypoxanthine phosphoribosyltransferase (Hypoxanthine) (HXPRT), EC 2.4.2.8
   Hypoxanthine + 5-Phospho-alpha-D-ribose 1-diphosphate → IMP + Diphosphate  (cytosol)
   Genes: WP_066390000.1

26. Purine-nucleoside phosphorylase (Inosine) (PUNP5), EC 2.4.2.15
   Inosine + Phosphate ⇌ Hypoxanthine + Alpha-D-Ribose 1-phosphate  (cytosol)
   Genes: WP_066384593.1 or WP_066398649.1

27. Purine-nucleoside phosphorylase (Guanosine) (PUNP3), EC 2.4.2.15
   Guanosine + Phosphate ⇌ Guanine + Alpha-D-Ribose 1-phosphate  (cytosol)
   Genes: WP_066384593.1 or WP_066398649.1

28. Guanine deaminase (GUAD), EC 3.5.4.3
   Guanine + H+ + H2O → Ammonium + Xanthine  (cytosol)
   Genes: WP_066391317.1

29. Xanthine dehydrogenase (XAND), EC 1.17.1.4
   H2O + Nicotinamide adenine dinucleotide + Xanthine → H+ + Nicotinamide adenine dinucleotide - reduced + Urate  (cytosol)
   Genes: WP_066383154.1 or WP_066389092.1 or WP_066398521.1 or WP_066401163.1 or (WP_066389076.1 and WP_066397215.1 and WP_066397216.1)

30. Xanthine phosphoribosyltransferase (XPPT), EC 2.4.2.8
   5-Phospho-alpha-D-ribose 1-diphosphate + Xanthine → Diphosphate + Xanthosine 5'-phosphate  (cytosol)
   Genes: WP_066389956.1 or WP_066398368.1

31. 5'-nucleotidase (XMP) (NTD10), EC 3.1.3.5
   H2O + Xanthosine 5'-phosphate → Phosphate + Xanthosine  (cytosol)
   Genes: WP_066387605.1

32. Xanthosine hydrolase (XTSNH), EC 3.2.2.1
   H2O + Xanthosine → D-Ribose + Xanthine  (cytosol)
   Genes: WP_066390212.1

33. Guanine phosphoribosyltransferase (GUAPRT), EC 2.4.2.8
   Guanine + 5-Phospho-alpha-D-ribose 1-diphosphate → GMP + Diphosphate  (cytosol)
   Genes: WP_066390000.1

34. Guanylate kinase (GMP:ATP) (GK1), EC 2.7.4.8
   ATP + GMP ⇌ ADP + GDP  (cytosol)
   Genes: WP_066392677.1 or WP_066395893.1

35. 5'-nucleotidase (GMP) (NTD9), EC 3.1.3.5
   GMP + H2O → Guanosine + Phosphate  (cytosol)
   Genes: WP_066387605.1

36. Pyrimidine-nucleoside phosphorylase (uracil) (PYNP2r), EC 2.4.2.3
   Phosphate + Uridine ⇌ Alpha-D-Ribose 1-phosphate + Uracil  (cytosol)
   Genes: WP_066400733.1

37. Uracil phosphoribosyltransferase (UPPRT), EC 2.4.2.9
   5-Phospho-alpha-D-ribose 1-diphosphate + Uracil → Diphosphate + UMP  (cytosol)
   Genes: WP_066389523.1 or WP_084797919.1

38. 5'-nucleotidase (UMP) (NTD2), EC 3.1.3.5
   H2O + UMP → Phosphate + Uridine  (cytosol)
   Genes: WP_066387605.1 or WP_066392792.1

39. Uridine kinase  ATPUridine (URIK1), EC 2.7.1.48
   ATP + Uridine → ADP + H+ + UMP  (cytosol)
   Genes: WP_066385738.1

40. UMP kinase (UMPK), EC 2.7.4.4
   ATP + UMP ⇌ ADP + UDP  (cytosol)
   Genes: WP_066385088.1 or WP_066396121.1

41. Uridine kinase (GTP:Uridine) (URIK2), EC 2.7.1.48
   GTP + Uridine → GDP + H+ + UMP  (cytosol)
   Genes: WP_066385738.1

42. Adenine phosphoribosyltransferase (ADPT), EC 2.4.2.8
   Adenine + 5-Phospho-alpha-D-ribose 1-diphosphate → AMP + Diphosphate  (cytosol)
   Genes: WP_066385867.1 or WP_066389956.1

43. Cytidylate kinase (CMP) (CYTK1), EC 2.7.4.25
   ATP + CMP ⇌ ADP + CDP  (cytosol)
   Genes: WP_066385088.1

44. Nucleoside-diphosphate kinase (ATP:CDP) (NDPK3), EC 2.7.4.6
   ATP + CDP ⇌ ADP + CTP  (cytosol)
   Genes: WP_066385041.1

45. Nucleoside-triphosphatase (CTP) (NTP5), EC 3.6.1.5
   CTP + H2O → CDP + H+ + Phosphate  (cytosol)
   Genes: WP_066395943.1

46. Ribonucleoside-diphosphate reductase (CDP) (RNDR3), EC 1.17.4.1
   CDP + Reduced thioredoxin → DCDP + H2O + Oxidized thioredoxin  (cytosol)
   Genes: WP_066385403.1 or WP_066386004.1 or (WP_066398923.1 and WP_066398927.1)

47. Cytidylate kinase (dCMP) (CYTK2), EC 2.7.4.25
   ATP + DCMP ⇌ ADP + DCDP  (cytosol)
   Genes: WP_066385088.1

48. Nucleoside-diphosphate kinase (ATP:dCDP) (NDPK7), EC 2.7.4.6
   ATP + DCDP ⇌ ADP + DCTP  (cytosol)
   Genes: WP_066385041.1

49. Nucleoside triphosphate pyrophosphorylase (dctp) (NTPP3), EC 3.6.1.65
   DCTP + H2O → DCMP + H+ + Diphosphate  (cytosol)
   Genes: WP_066384096.1 or WP_066387262.1 or WP_066389820.1 or WP_066389976.1

50. 5'-nucleotidase (dCMP) (NTD3), EC 3.1.3.89
   DCMP + H2O → Deoxycytidine + Phosphate  (cytosol)
   Genes: WP_066387605.1

51. Deoxycytidine deaminase (DCYTD), EC 3.5.4.5
   Deoxycytidine + H+ + H2O → Deoxyuridine + Ammonium  (cytosol)
   Genes: WP_066385602.1

52. Deoxyuridine kinase (ATP:Deoxyuridine) (DURIK1), EC 2.7.1.21
   ATP + Deoxyuridine → ADP + DUMP + H+  (cytosol)
   Genes: WP_066389547.1

53. 5'-nucleotidase (dUMP) (NTD1), EC 3.1.3.89
   DUMP + H2O → Deoxyuridine + Phosphate  (cytosol)
   Genes: WP_066387605.1 or WP_066392792.1

54. Thymidylate synthase (TMDS), EC 2.1.1.45
   DUMP + 5,10-Methylenetetrahydrofolate → 7,8-Dihydrofolate + DTMP  (cytosol)
   Genes: WP_066384763.1

55. DTMP kinase (DTMPK), EC 2.7.4.9
   ATP + DTMP ⇌ ADP + DTDP  (cytosol)
   Genes: WP_066389939.1

56. Nucleoside-diphosphate kinase (ATP:dTDP) (NDPK4), EC 2.7.4.6
   ATP + DTDP ⇌ ADP + DTTP  (cytosol)
   Genes: WP_066385041.1

57. Nucleoside triphosphate pyrophosphorylase (dttp) (NTPP7), EC 3.6.1.19
   DTTP + H2O → DTMP + H+ + Diphosphate  (cytosol)
   Genes: WP_066389976.1

58. 5'-nucleotidase (dTMP) (NTD5), EC 3.1.3.89
   DTMP + H2O → Phosphate + Thymidine  (cytosol)
   Genes: WP_066387605.1 or WP_066392792.1

59. Thymidine kinase (ATP:thymidine) (TMDK1), EC 2.7.1.21
   ATP + Thymidine → ADP + DTMP + H+  (cytosol)
   Genes: WP_066389547.1

60. Uridylate kinase (dUMP) (URIDK2r), EC 2.7.4.9
   ATP + DUMP ⇌ ADP + DUDP  (cytosol)
   Genes: WP_066385088.1 or WP_066389939.1 or WP_066396121.1

61. Nucleoside-diphosphate kinase (ATP:dUDP) (NDPK6), EC 2.7.4.6
   ATP + DUDP ⇌ ADP + DUTP  (cytosol)
   Genes: WP_066385041.1

62. DUTP diphosphatase (DUTPDP), EC 3.6.1.23
   DUTP + H2O → DUMP + H+ + Diphosphate  (cytosol)
   Genes: WP_066386025.1

63. Nucleoside triphosphate pyrophosphorylase (ctp) (NTPP4), EC 3.6.1.8
   CTP + H2O → CMP + H+ + Diphosphate  (cytosol)
   Genes: WP_066384096.1 or WP_066387262.1 or WP_066389820.1 or WP_066389976.1

64. Diguanylate cyclase (DGUNC)
   2 GTP → 2 Diphosphate + Cyclic diguanosine monophosphate  (cytosol)
   Genes: WP_066386370.1 or WP_066386794.1 or WP_066388750.1 or WP_066390291.1 or WP_066391579.1 or WP_066393793.1 or WP_066397258.1 or WP_066398087.1 or WP_066398866.1 or WP_084797640.1 or WP_084798057.1

65. GTP diphosphohydrolase (GTPH1), EC 3.6.1.5
   GTP + 2 H2O → GMP + 2 H+ + 2 Phosphate  (cytosol)
   Genes: WP_066401026.1

66. GTP amine hydrolysis (spontaneous) (GTPHs)
   GTP + H+ + H2O → Ammonium + XTP  (cytosol)
   Genes: none (spontaneous)

67. Nucleoside triphosphate pyrophosphorylase (xtp) (NTPP11), EC 3.6.1.66
   H2O + XTP → H+ + Diphosphate + Xanthosine 5'-phosphate  (cytosol)
   Genes: WP_066385994.1

68. Inosine hydrolase (INSH), EC 3.2.2.8
   H2O + Inosine → Hypoxanthine + D-Ribose  (cytosol)
   Genes: WP_066390212.1

69. Linear diguanylate phosphodiesterase (LDGUNPD)
   H2O + 5-Phosphoguanylyl(3->5)guanosine → 2 GMP + H+  (cytosol)

70. Nucleoside-diphosphate kinase (ATP:GDP) (NDPK1), EC 2.7.4.6
   ATP + GDP ⇌ ADP + GTP  (cytosol)
   Genes: WP_066385041.1

71. Nucleoside-diphosphate kinase (ATP:UDP) (NDPK2), EC 2.7.4.6
   ATP + UDP ⇌ ADP + UTP  (cytosol)
   Genes: WP_066385041.1

72. Nucleoside triphosphate pyrophosphorylase (utp) (NTPP8), EC 3.6.1.8
   H2O + UTP → H+ + Diphosphate + UMP  (cytosol)
   Genes: WP_066389976.1

73. Nicotinate-nucleotide adenylyltransferase (NNATr), EC 2.7.7.18
   ATP + H+ + Nicotinate D-ribonucleotide ⇌ Deamino-NAD+ + Diphosphate  (cytosol)
   Genes: WP_066385669.1

74. 5'-nucleotidase (XMP) (NTD10pp), EC 3.1.3.5
   H2O + Xanthosine 5'-phosphate → Phosphate + Xanthosine  (periplasm)
   Genes: WP_084798102.1

75. 5'-nucleotidase (IMP) (NTD11pp), EC 3.1.3.5
   H2O + IMP → Inosine + Phosphate  (periplasm)
   Genes: WP_084798102.1

76. 5'-nucleotidase (UMP) (NTD2pp), EC 3.1.3.5
   H2O + UMP → Phosphate + Uridine  (periplasm)
   Genes: WP_084798102.1

77. 5'-nucleotidase (dCMP) (NTD3pp), EC 3.1.3.89
   DCMP + H2O → Deoxycytidine + Phosphate  (periplasm)
   Genes: WP_084798102.1

78. 5'-nucleotidase (CMP) (NTD4), EC 3.1.3.91
   CMP + H2O → Cytidine + Phosphate  (cytosol)
   Genes: WP_066387605.1

79. Cytidine deaminase (CYTD), EC 3.5.4.5
   Cytidine + H+ + H2O → Ammonium + Uridine  (cytosol)
   Genes: WP_066385602.1

80. ATP:cytidine 5'-phosphotransferase (CYTDK1), EC 2.7.1.48
   ATP + Cytidine → ADP + CMP + H+  (cytosol)
   Genes: WP_066385738.1

81. Cytidine kinase (GTP) (CYTDK2), EC 2.7.1.48
   Cytidine + GTP → CMP + GDP + H+  (cytosol)
   Genes: WP_066385738.1

82. 5'-nucleotidase (CMP) (NTD4pp), EC 3.1.3.91
   CMP + H2O → Cytidine + Phosphate  (periplasm)
   Genes: WP_084798102.1

83. 5'-nucleotidase (dTMP) (NTD5pp), EC 3.1.3.89
   DTMP + H2O → Phosphate + Thymidine  (periplasm)
   Genes: WP_084798102.1

84. 5'-nucleotidase (dAMP) (NTD6pp), EC 3.1.3.89
   DAMP + H2O → Deoxyadenosine + Phosphate  (periplasm)
   Genes: WP_084798102.1

85. 5'-nucleotidase (AMP) (NTD7), EC 3.1.3.5
   AMP + H2O → Adenosine + Phosphate  (cytosol)
   Genes: WP_066387605.1

86. Adenosine kinase (ADNK1), EC 2.7.1.74
   Adenosine + ATP → ADP + AMP + H+  (cytosol)
   Genes: WP_066389928.1

87. 5'-nucleotidase (AMP) (NTD7pp), EC 3.1.3.5
   AMP + H2O → Adenosine + Phosphate  (periplasm)
   Genes: WP_084798102.1

88. 5'-nucleotidase (dGMP) (NTD8pp), EC 3.1.3.89
   DGMP + H2O → Deoxyguanosine + Phosphate  (periplasm)
   Genes: WP_084798102.1

89. 5'-nucleotidase (GMP) (NTD9pp), EC 3.1.3.5
   GMP + H2O → Guanosine + Phosphate  (periplasm)
   Genes: WP_084798102.1

90. Nucleoside-triphosphatase (GTP) (NTP3), EC 3.6.5.6
   GTP + H2O → GDP + H+ + Phosphate  (cytosol)
   Genes: WP_066395943.1

91. Nucleoside triphosphate pyrophosphorylase (gtp) (NTPP2), EC 3.6.1.8
   GTP + H2O → GMP + H+ + Diphosphate  (cytosol)
   Genes: WP_066384096.1 or WP_066389976.1

92. Nucleoside triphosphate pyrophosphorylase (atp) (NTPP6), EC 3.6.1.8
   ATP + H2O → AMP + H+ + Diphosphate  (cytosol)
   Genes: WP_066389976.1

93. Ribonucleoside-diphosphate reductase (ADP) (RNDR1), EC 1.17.4.1
   ADP + Reduced thioredoxin → DADP + H2O + Oxidized thioredoxin  (cytosol)
   Genes: WP_066385403.1 or WP_066386004.1 or (WP_066398923.1 and WP_066398927.1)

94. Deoxyadenylate kinase (DADK), EC 2.7.4.3
   ATP + DAMP ⇌ ADP + DADP  (cytosol)
   Genes: WP_066384972.1 or WP_066390145.1

95. Nucleoside-diphosphate kinase (ATP:dADP) (NDPK8), EC 2.7.4.6
   ATP + DADP ⇌ ADP + DATP  (cytosol)
   Genes: WP_066385041.1

96. DATP amine hydrolysis (spontaneous) (DATPHs)
   DATP + H+ + H2O → DITP + Ammonium  (cytosol)
   Genes: none (spontaneous)

97. Nucleoside triphosphate pyrophosphorylase (ditp) (NTPP10), EC 3.6.1.66
   DITP + H2O → DIMP + H+ + Diphosphate  (cytosol)
   Genes: WP_066385994.1 or WP_066389976.1

98. 5'-nucleotidase (dIMP) (NTD12)
   DIMP + H2O → Deoxyinosine + Phosphate  (cytosol)

99. Nucleoside triphosphate pyrophosphorylase (datp) (NTPP5), EC 3.6.1.19
   DATP + H2O → DAMP + H+ + Diphosphate  (cytosol)
   Genes: WP_066389976.1

100. 5'-nucleotidase (dAMP) (NTD6), EC 3.1.3.89
   DAMP + H2O → Deoxyadenosine + Phosphate  (cytosol)
   Genes: WP_066387605.1

101. Ribonucleoside-diphosphate reductase (ADP) (glutaredoxin) (RNDR1b)
   ADP + Glutaredoxin (reduced) → DADP + Glutaredoxin (oxidized) + H2O  (cytosol)

102. Ribonucleoside-diphosphate reductase (GDP) (RNDR2), EC 1.17.4.1
   GDP + Reduced thioredoxin → DGDP + H2O + Oxidized thioredoxin  (cytosol)
   Genes: WP_066385403.1 or WP_066386004.1 or (WP_066398923.1 and WP_066398927.1)

103. Deoxyguanylate kinase (dGMP:ATP) (DGK1), EC 2.7.4.8
   ATP + DGMP ⇌ ADP + DGDP  (cytosol)
   Genes: WP_066392677.1 or WP_066395893.1

104. Nucleoside-diphosphate kinase (ATP:dGDP) (NDPK5), EC 2.7.4.6
   ATP + DGDP ⇌ ADP + DGTP  (cytosol)
   Genes: WP_066385041.1

105. Nucleoside triphosphate pyrophosphorylase (dgtp) (NTPP1), EC 3.6.1.19
   DGTP + H2O → DGMP + H+ + Diphosphate  (cytosol)
   Genes: WP_066384096.1 or WP_066389976.1

106. 5'-nucleotidase (dGMP) (NTD8), EC 3.1.3.89
   DGMP + H2O → Deoxyguanosine + Phosphate  (cytosol)
   Genes: WP_066387605.1

107. Ribonucleoside-diphosphate reductase (UDP) (RNDR4), EC 1.17.4.1
   Reduced thioredoxin + UDP → DUDP + H2O + Oxidized thioredoxin  (cytosol)
   Genes: WP_066385403.1 or WP_066386004.1 or (WP_066398923.1 and WP_066398927.1)

Genes: WP_084797706.1, WP_066388400.1, WP_066390906.1, WP_066398507.1, WP_066398581.1, WP_066390145.1, WP_066389928.1, WP_066385867.1, WP_066389956.1, WP_066389798.1, WP_066398629.1, WP_066385602.1, WP_066385738.1, WP_066385088.1, WP_066384972.1, WP_066392677.1, WP_066395893.1, WP_066386370.1, WP_066386794.1, WP_066388750.1, WP_066390291.1, WP_066391579.1, WP_066393793.1, WP_066397258.1, WP_066398087.1, WP_066398866.1, WP_084797640.1, WP_084798057.1, WP_066389939.1, WP_066389547.1, WP_066388840.1, WP_066398649.1, WP_066400733.1, WP_066386025.1, WP_066401026.1, WP_066391317.1, WP_066390000.1, WP_066383154.1, WP_066389092.1, WP_066398521.1, WP_066401163.1, WP_066389076.1, WP_066397215.1, WP_066397216.1, WP_066390212.1, WP_066385041.1, WP_066385669.1, WP_066387605.1, WP_066392792.1, WP_084798102.1, WP_066386118.1, WP_066395943.1, WP_066384096.1, WP_066389976.1, WP_066385994.1, WP_066387262.1, WP_066389820.1, WP_066384593.1, WP_066385403.1, WP_066386004.1, WP_066398923.1, WP_066398927.1, WP_066384763.1, WP_066396121.1, WP_066389523.1, WP_084797919.1, WP_066398368.1